Isopentenyl diphosphate biosynthesis via DXP pathway in Paracoccus alkenifer

Class: Isoprenoid biosynthesis. Proteins placed by automatic annotation (unreviewed entries).

Sub-pathway: isopentenyl diphosphate from 1-deoxy-D-xylulose 5-phosphate
Step 1 of 6: 1-deoxy-D-xylulose-5-phosphate reductoisomerase (EC 1.1.1.267). Genes: dxr (SAMN04488075_1070, A0A1H6KZF7)
  2-C-methyl-D-erythritol 4-phosphate + NADP(+) = 1-deoxy-D-xylulose 5-phosphate + NADPH + H(+) [RHEA:13717]
Step 3 of 6: 4-(cytidine 5'-diphospho)-2-C-methyl-D-erythritol kinase (EC 2.7.1.148). Genes: ispE (SAMN04488075_2749, A0A1H6N1W1)
  4-CDP-2-C-methyl-D-erythritol + ATP = 4-CDP-2-C-methyl-D-erythritol 2-phosphate + ADP + H(+) [RHEA:18437]
Step 4 of 6: 2-C-methyl-D-erythritol 2,4-cyclodiphosphate synthase (EC 4.6.1.12); 2-C-methyl-D-erythritol 4-phosphate cytidylyltransferase (EC 2.7.7.60). Genes: ispDF (SAMN04488075_1766, A0A1H6LQK8)
  4-CDP-2-C-methyl-D-erythritol 2-phosphate = 2-C-methyl-D-erythritol 2,4-cyclic diphosphate + CMP [RHEA:23864]
  2-C-methyl-D-erythritol 4-phosphate + CTP + H(+) = 4-CDP-2-C-methyl-D-erythritol + diphosphate [RHEA:13429]
Step 5 of 6: (E)-4-hydroxy-3-methylbut-2-enyl-diphosphate synthase (flavodoxin) (EC 1.17.7.3). Genes: ispG (SAMN04488075_1281, A0A1H6LB73)
  (2E)-4-hydroxy-3-methylbut-2-enyl diphosphate + oxidized [flavodoxin] + H2O + 2 H(+) = 2-C-methyl-D-erythritol 2,4-cyclic diphosphate + reduced [flavodoxin] [RHEA:43604]
Step 6 of 6: 4-hydroxy-3-methylbut-2-enyl diphosphate reductase (EC 1.17.7.4). Genes: ispH (SAMN04488075_0383, A0A1H6JME0)
  isopentenyl diphosphate + 2 oxidized [2Fe-2S]-[ferredoxin] + H2O = (2E)-4-hydroxy-3-methylbut-2-enyl diphosphate + 2 reduced [2Fe-2S]-[ferredoxin] + 2 H(+) [RHEA:24488]
  dimethylallyl diphosphate + 2 oxidized [2Fe-2S]-[ferredoxin] + H2O = (2E)-4-hydroxy-3-methylbut-2-enyl diphosphate + 2 reduced [2Fe-2S]-[ferredoxin] + 2 H(+) [RHEA:24825]
